AMP biosynthesis via salvage pathway in Stappia albiluteola

Class: Purine metabolism. Proteins placed by automatic annotation (unreviewed entries).

Sub-pathway: AMP from ADP
Step 1 of 1: adenylate kinase (EC 2.7.4.3). Genes: adk (H2509_12440, A0A839AGD9)
  AMP + ATP = 2 ADP [RHEA:12973]

Sub-pathway: AMP from adenine
Step 1 of 1: adenine phosphoribosyltransferase (EC 2.4.2.7). Genes: apt (H2509_01215, A0A839AAF8)
  AMP + diphosphate = 5-phospho-alpha-D-ribose 1-diphosphate + adenine [RHEA:16609]
